Amino Acid Metabolism in Meiothermus cerbereus DSM 11376
Subsystem of EMBL GEMs Meiothermus cerbereus DSM 11376, a genome-scale metabolic model of Meiothermus cerbereus DSM 11376. It holds 12 reactions and 9 genes.
The model file names no subsystems; reactions are grouped by the subsystem or pathway that their identifiers have in BiGG, VMH, KEGG or MetaCyc, so a group may be only a fragment of its pathway.

- L-Alanine + H2O + NAD+ => H+ + NADH + Ammonium + Pyruvate in the cytosol. L-alanine dehydrogenase (EC 1.4.1.1), encoded by WP_027877267.1.
- Acetyl-CoA + H2O + Pyruvate => CoA + H+ + Citramalate in the cytosol. Citramalate synthase, encoded by WP_036259101.1.
- Citramalate <=> H2O + Citraconate in the cytosol. Citramalate dehydratase, no gene assigned.
- H2O + Citraconate <=> D-erythro-3-Methylmalate in the cytosol. 3-methylmalate hydratase (EC 4.2.1.35), no gene assigned.
- NAD+ + D-erythro-3-Methylmalate => H+ + NADH + 2-methyl-3-oxosuccinate in the cytosol. 3-methylmalate dehydrogenase (EC 1.1.1), no gene assigned.
- H+ + 2-methyl-3-oxosuccinate => 2-Oxobutanoate + CO2 in the cytosol. 2-methyl-3-oxosuccinate decarboxylation (EC 4.1.1.3), spontaneous (no gene).
- 2-Oxoglutarate + L-Glutamine + 2 H+ + Ferredoxin (reduced form 4:2) => 2 L-Glutamate + Ferredoxin (oxidized form 4:2) in the cytosol. Glutamate synthase (Ferredoxin), encoded by WP_027876680.1.
- N2-Acetyl-L-ornithine + L-Glutamate <=> N-Acetyl-L-glutamate + Ornithine in the cytosol. Ornithine transacetylase (EC 2.3.1.35), encoded by WP_027876560.1 or WP_027877770.1.
- ATP + CoA + 4-Hydroxyphenylacetate => AMP + Diphosphate + 4 Hydroxyphenylacetyl CoA C29H42N7O18P3S in the cytosol. Phenylacetate-CoA ligase (hydroxyphenylacetate) (EC 6.2.1.-), encoded by WP_027877375.1.
- ATP + CoA + Indole 3 acetate => AMP + Diphosphate + S-2-(indol-3-yl)acetyl-CoA in the cytosol. Phenylacetate-CoA ligase (indoleacetate), encoded by WP_027877375.1.
- Glyceraldehyde 3-phosphate + L-Glutamine + Alpha-D-Ribose 5-phosphate => L-Glutamate + H+ + 3 H2O + Phosphate + Pyridoxal 5'-phosphate in the cytosol. Pyridoxal-5-phosphate synthase, encoded by WP_027876594.1 and WP_084496048.1.
- L-Glutamate 5-semialdehyde + H2O + NAD+ => L-Glutamate + 2 H+ + NADH in the cytosol. PUTA3 (EC 1.2.1.88), encoded by WP_027878091.1.

Genes: WP_027877267.1, WP_036259101.1, WP_027876680.1, WP_027876560.1, WP_027877770.1, WP_027877375.1, WP_027876594.1, WP_084496048.1, WP_027878091.1